IL4 signaling
Organism: Sus scrofa. WikiPathways WP395.
This pathway was inferred from Homo sapiens pathway WP395.gpml (WP395_r142350) with a 95.0% conversion rate.
Classified as: interleukin-4 signaling pathway; Interleukin mediated signaling pathway

IL-4 is a glycoprotein which is composed of 129 amino acids and has a molecular weight of 20kDa. IL-4 and IL-13 are produced by CD4+ cells and exhibit significant functional overlap. Both these cytokines play a critical role in the promotion of allergic responses. IL-4 is primarily involved in promoting the differentiation and proliferation of T helper 2 (TH2) cells and the synthesis of immunoglobulin E (IgE). Apart from its role in allergic responses including asthma, IL-4 was also found to regulate retinal progenitor proliferation, rod photoreceptor differentiation, cholinergic and GABAergic amacrine differentiation and neuroprotection and survival. IL-4 was also found to have regulatory effects in a number of neurological diseases including Alzheimer's disease, Multiple sclerosis, Experimental autoimmune encephelitis. It was also found to relieve inflammatory and neuropathic pain. IL-4 is capable of exerting its biological activities through interaction with two cell surface receptor complexes - Type I IL4 receptor and Type II IL4 Receptor. Both these receptor complexes comprise of a common IL4Rα (CD124) subunit, which is also the functional receptor chain. Type I IL-4 receptor is formed by the interaction of IL4Rα subunit with IL-2γc (CD132). Type II IL-4 receptor is formed by the interaction of IL-4Rα subunit with IL-13Rα. Interaction of IL-4 with its receptor results in receptor dimerization and activation. The Type I receptors activates JAK1 and 3, which are associated with the receptor subunits. The activated JAK phosphorylates tyrosine residues the cytoplasmic tails of the receptor which then serves as docking sites for a number of adaptor or signaling molecules including STAT6. Activated STAT6 dimerizes, translocated to the nucleus and transcriptionally actives genes responsive to IL-4. Many of the key functions of IL4 allergic disorders, including TH2 cell differentiation, airway hyper responsiveness, mucus cell metaplasia and IgE synthesis are dependent on STAT6 activation. Other phosphorylated tyrosine residue bind to proteins with phospho-tyrosine binding (PTB) motifs including IRS proteins. This results in the phosphorylation of the IRS proteins, which can then potentially activate the PI3K/AKT cascade by binding to the p85 subunit of PI3K or the Ras/Raf/MEK/ERK cascade. The PI3K/AKT pathway is thought to mediate the growth and survival signals in multiple IL-4 responsive cell types including T- and B- lymphocytes and natural killer cells.


Please access this pathway at NetSlim database.

If you use this pathway, please cite the following paper:
Kandasamy, K., Mohan, S. S., Raju, R., Keerthikumar, S., Kumar, G. S. S., Venugopal, A. K., Telikicherla, D., Navarro, J. D., Mathivanan, S., Pecquet, C., Gollapudi, S. K., Tattikota, S. G., Mohan, S., Padhukasahasram, H., Subbannayya, Y., Goel, R., Jacob, H. K. C., Zhong, J., Sekhar, R., Nanjappa, V., Balakrishnan, L., Subbaiah, R., Ramachandra, Y. L., Rahiman, B. A., Prasad, T. S. K., Lin, J., Houtman, J. C. D., Desiderio, S., Renauld, J., Constantinescu, S. N., Ohara, O., Hirano, T., Kubo, M., Singh, S., Khatri, P., Draghici, S., Bader, G. D., Sander, C., Leonard, W. J. and Pandey, A. (2010). NetPath: A public resource of curated signal transduction pathways.  Genome Biology . 11:R3.

Steps of the pathway:
- IL2RG leads to JAK3 {p} + CEBPA + CY + NU (IL-4 induces interaction of the common gamma chain with JAK3.)
- JAK3 {p} leads to FES
- JAK3 {p} leads to INPP5D
- JAK3 {p} leads to (IRS1 {P}, IRS2 {P}) (JAK3 associates with IRS1 in T cells and suggest that JAK/IRS association may be important for IRS-1 and IRS-2 tyrosine phosphorylation, which plays an important role in T lymphocyte activation.)
- FES leads to (IRS1 {P}, IRS2 {P})
- FES leads to PIK3R1
- (IRS1 {P}, IRS2 {P}) leads to PTPN11 (IL-4 induces association of Shp2 with IRS2 in TS1/IRS-1 cells)
- (IRS1 {P}, IRS2 {P}) leads to GRB2 + PIK3R1
- PTPN11 leads to PIK3R1 + GRB2
- PTPN11 leads to GAB2 (GAB2 interacts with SHP2 upon stimulation of BaF3 cells with IL-4.)
- GAB2 leads to PIK3R2 (IL-4 induces tyrosine phosphorylation of GAB2 and its subsequent interaction with p85 in BaF3 cells.)
- SOCS5 inhibits JAK1
- JAK1 leads to IL4R {P} (IL-4 induces phosphorylation of JAK1 and subsequent association of JAK1 with IL-4 Receptor alpha chain.)
- JAK1 leads to FES (IL-4 induces interaction of Fes with JAK1 and subsequent phosphorylation of Fes in M12 cells.)
- JAK1 leads to INPP5D
- JAK1 leads to STAT6 {p}
- JAK1 leads to (IRS1 {P}, IRS2 {P})
- STAT6 {p} leads to STAT6 {P} (IL-4 stimulation led to STAT6 phosphorylation on Ser and Tyr 641 and subsequent dimerization of STAT6 in 293T cells.)
- STAT6 {P} leads to STAT6 {P} (dashed line)
- JAK1 leads to JAK1 (IL-4 stimulation leads to interaction of PRKCZ with JAK1 that subsequently leads to phosphorylation of JAK1 in primary embryo fibroblasts and 293 cells.)
- TYK2 {P} leads to (IRS1 {P}, IRS2 {P}) (dashed line)
- vesicle -- Ligand
- SOCS1 inhibits JAK1 (IL-4 induces physical association of SOCS1 with JAK1 and subsequent inhibition of JAK1 by SOCS1 in 293T cells.)
- DOK2 {p} leads to DOK2
- DOK2 leads to GRB2 (dashed line)
- SOCS3 inhibits JAK1 (IL-4 stimulation Jak1 is a target of inhibition by both SOCS-1 and SOCS-3 in 293T cells.)
- PTPN6 leads to PIK3R1 (IL-4 stimulation leads to interaction of SHP-1 with p85 alpha subunit of PI3-kinase and subsequent dephosphorylation of p85 alpha by SHP-1 in a B cell line.)
- STAT3 {P} leads to STAT3 {P} (dashed line; IL-4 induces the Jak3-mediated phosphorylation and nuclear migration of STAT1, STAT3, and STAT5 in Spleen CD8+ T cells.)
- STAT1 {P} leads to STAT1 {P} (dashed line; IL-4 induces the Jak3-mediated phosphorylation and nuclear migration of STAT1, STAT3, and STAT5 in Spleen CD8+ T cells.)
- SHC1 {P} leads to GRB2
- STAT5B {P} leads to STAT5A {P} (dashed line; IL-4 induces the Jak3-mediated phosphorylation and nuclear migration of STAT1, STAT3, and STAT5 in Spleen CD8+ T cells.)
- SOS1 leads to MAPK1 {P} (dashed line)
- CBL {P} leads to PIK3R2 (IL-4 induces interaction of p85 subunit of PI3-kinase with Cbl in BaF3 cells.)
- STAT6 {P} leads to STAT6 {P} (dashed line; JAK1 phosphorylates STAT6 at tyrosine 641 under IL-4 stimulation and induces the translocation from cytoplasm to nucleus in Daudi cells and lung tumor myo fibroblasts respectively. It is PKC-zeta dependant translocation.)
- STAT6 {P} leads to FOS (IL-4 induces tyrosine phosphorylation of STAT6 and subsequent binding to p65 subunit of NFkB in B cells.)
- PIK3CD leads to CHUK {P} (dashed line)
- IKBKB {P} leads to NFKBIA {P}
- IKBKB {P} leads to NFKB1 {P} (dashed line)
- NFKB1 {P} leads to NFKB1 (dashed line; IL-4 stimulation leads to activation of NFkB1 and subsequent translocation to the nucleus in LNCaP.)
- PIK3CA leads to AKT1 {P} (dashed line)
- AKT1 {P} leads to RPS6KB1 {p} (dashed line)
- AKT1 {P} leads to BAD {P} (dashed line)
- MAPK3 {P} leads to MAPK1 {p} (dashed line)
- MAPK11 {p} leads to ATF2 (IL-4 induces the activation of p38 MAPK beta and subsequent phosphorylation of ATF-2 in mouse B cells.)
- MAPK14 {p} leads to ELK1 (IL-4 induces activation of Elk1 by p38 MAPK alpha in mouse splenic B cells.)
- MAPK14 {p} leads to ATF2
- MAPK3 {p} leads to ELK1
- MAPK3 {p} -> FOS RNA (transcription/translation)
- STAT6 {P} leads to FLNA + CEBPB
- gene expression -> BIRC5 RNA (transcription/translation) (this step -> GATA3 RNA (transcription/translation); this step -> HRH1 RNA (transcription/translation))

Also drawn, without a connecting line: (IRS1 {P}, IRS2 {P}); STAT5B {P}

Gene products (54): MAPK3, BIRC5, STAT1, HRH1, NFIL3, PTPN11, STAT6, CEBPB, RELA, TYK2, FOS, GATA3, MAPK11, FLNA, FES, JAK2, SHC1, NFKB1, SOCS5, RPS6KB1, EP300, CEBPA, CBL, PTPN6, ATF2, INPP5D, IRS1, IRS2, PIK3R2, BAD, SOCS1, GAB2, MAPK14, ELK1, IL4, JAK1, STAT5B, IL2RG, AKT1, SOS1, IL4R, STAT3, MAPK1, PIK3CA, GRB2, PIK3CD, JAK3, DOK2, STAT5A, PIK3R1, NFKBIA, IKBKB, CHUK, SOCS3

Diagram labels: LEGEND; mRNA; Protein; Enzyme complex; Protein-protein interaction; Protein - protein dissociation; Leads to through unknown mechanism; Positive regulation of gene expression; Negative regulation of gene expression; Auto catalysis; Acetylation; Deacetylation; Phosphorylation; Dephosphorylation; Sumoylation; Desumoylation; Ubiquitination; Deubiquitination; Methylation; Demethylation; Palmitoylation; Proteolytic cleavage; Inhibition; Transport; Induced catalysis; Translocation; Plasma membrane; Cytoplasm; Extracellular; Endosome; Endoplasmic reticulum; Golgi apparatus; Mitochondrion; Nucleus
Notes on components:
- IL2RG: IL-4 induces the formation of a complex consisting of IL-4 receptor alpha and common gamma chain.
- PIK3CD: IL-4 induces the interaction of PIK3CD,PIK3CA with PIK3R1,PIK3R2 in human neutrophils.
- DOK2: IL-4 stimulation leads to tyrosine phosphorylation of DOK2 and subsequent interaction of DOK2 with N-terminal SH2 domain of RASA1 in 32D cells.
References:
- Kandasamy K et al. (2010) NetPath: a public resource of curated signal transduction pathways. Genome Biol. PMID 20067622